Pathway: Biosynthesis of various plant secondary metabolites - Poseidonibacter lekithochrous
KEGG pathway alk00999
Organism: Poseidonibacter lekithochrous (Prokaryotes > Bacteria > Campylobacterota > Poseidonibacter)
Genes are placed on KEGG's reference pathway by orthology. The organism may not use every step.
Class: Metabolism > Biosynthesis of other secondary metabolites

Reactions
* L-Methionine => S-Adenosyl-L-methionine. Orthophosphate + Diphosphate + S-Adenosyl-L-methionine <=> ATP + L-Methionine + H2O (R00177, EC 2.5.1.6). Catalysed by S-adenosylmethionine synthetase: metK (ALEK_0711).
* 3-Dehydroshikimate => 3,5-Dehydroshikimate. 3-Dehydroshikimate + NADP+ <=> 3,5-Dehydroshikimate + NADPH + H+ (R12885, EC 1.1.1.25). Catalysed by shikimate dehydrogenase: aroE (ALEK_1967).
